Transport, extracellular in Hydrogenophaga intermedia S1
Subsystem of EMBL GEMs Hydrogenophaga intermedia S1, a genome-scale metabolic model of Hydrogenophaga intermedia S1. It holds 16 reactions and 14 genes.
The model file names no subsystems; reactions are grouped by the subsystem or pathway that their identifiers have in BiGG, VMH, KEGG or MetaCyc, so a group may be only a fragment of its pathway.

1. 4 aminobutyrate reversible transport in via proton symport
   4-Aminobutanoate [extracellular space] + H+ [extracellular space] ⇌ 4-Aminobutanoate [cytosol] + H+ [cytosol]

2. Acetoacetate transport via proton symport
   Acetoacetate [extracellular space] + H+ [extracellular space] ⇌ Acetoacetate [cytosol] + H+ [cytosol]

3. Acetaldehyde reversible transport
   Acetaldehyde [extracellular space] ⇌ Acetaldehyde [cytosol]
   Genes: none (spontaneous)

4. Benzoate transport (diffusion)
   Benzoate [extracellular space] ⇌ Benzoate [cytosol]
   Genes: none (spontaneous)

5. Lysine/Cadaverine antiporter
   1,5-Diaminopentane [cytosol] + H+ [extracellular space] + L-Lysine [extracellular space] → H+ [cytosol] + L-Lysine [cytosol] + 1,5-Diaminopentane [extracellular space]

6. CO2 transporter via diffusion
   CO2 [extracellular space] ⇌ CO2 [cytosol]
   Genes: none (spontaneous)

7. H2O transport via diffusion
   H2O [extracellular space] ⇌ H2O [cytosol]
   Genes: none (spontaneous)

8. H2St
   Hydrogen sulfide [extracellular space] ⇌ Hydrogen sulfide [cytosol]
   Genes: none (spontaneous)

9. Potassium reversible transport  via proton symport
   H+ [extracellular space] + Potassium [extracellular space] → H+ [cytosol] + Potassium [cytosol]
   Genes: WP_009516630.1 or WP_009519740.1

10. Sodium proton antiporter  HNA is 11
   Sodium [cytosol] + H+ [extracellular space] → H+ [cytosol] + Sodium [extracellular space]
   Genes: WP_009519452.1 or WP_009519455.1 or WP_009519456.1 or WP_009519457.1 or WP_009519458.1 or WP_009519459.1 or WP_009519460.1 or WP_035620200.1

11. Ammonia reversible transport
   Ammonium [extracellular space] ⇌ Ammonium [cytosol]
   Genes: WP_009519433.1 (can also be spontaneous)

12. NO transport (diffusion)
   Nitric oxide [extracellular space] ⇌ Nitric oxide [cytosol]

13. O2 transport  diffusion
   O2 [extracellular space] ⇌ O2 [cytosol]
   Genes: none (spontaneous)

14. Phosphate reversible transport via symport
   H+ [extracellular space] + Phosphate [extracellular space] ⇌ H+ [cytosol] + Phosphate [cytosol]
   Genes: WP_009518054.1

15. SO4t4 2
   2 Sodium [extracellular space] + Sulfate [extracellular space] → 2 Sodium [cytosol] + Sulfate [cytosol]
   Genes: WP_035623739.1

16. Spermidine transport out via proton antiport
   Spermidine [cytosol] + H+ [extracellular space] → H+ [cytosol] + Spermidine [extracellular space]
   Genes: WP_009516277.1

Genes: WP_009516630.1, WP_009519740.1, WP_009519452.1, WP_009519455.1, WP_009519456.1, WP_009519457.1, WP_009519458.1, WP_009519459.1, WP_009519460.1, WP_035620200.1, WP_009519433.1, WP_009518054.1, WP_035623739.1, WP_009516277.1